Organism: Wolbachia wRi, genome GCF_000022285.1 (Alphaproteobacteria); 4 of 8 orthologous groups of one pathway present.

- Rpe, Ribulose-5-phosphate 3-epimerase (COG0036; EC 5.1.3.1): WRI_RS03270 (WP_007549508.1, 226 aa)
- RpiB, Ribose 5-phosphate isomerase B (COG0698; EC 5.3.1.6): WRI_RS02180 (WP_006280332.1, 391 aa)
- TktA, Transketolase (COG0021; EC 2.2.1.1): WRI_RS01990 (WP_007549806.1, 690 aa)
- TalB, Transaldolase (COG0176; EC 2.2.1.2): WRI_RS01820 (WP_007552982.1, 213 aa)
Not found in this genome: Zwf (COG0364), Pgl (COG0363), Gnd (COG0362), RpiA (COG0120)

Pathway or system: Pentose phosphate pathway.
